# Penicillin and cephalosporin biosynthesis - Bacillus subtilis subsp. subtilis 168
KEGG pathway bsu00311
Organism: Bacillus subtilis subsp. subtilis 168 (Prokaryotes > Bacteria > Bacilli > Bacillus)
Class: Metabolism > Biosynthesis of other secondary metabolites

Penicillins (Penams) and cephalosporins (cephems) are beta-lactam antibiotics containing 6-aminopenicillanate (6-APA) and 7-aminocephalosporanate (7-ACA) nuclei, respectively. 6-APA and 7-ACA are key intermediates for a variety of semisynthetic penicillin and cephalosporin derivatives. Penicillins are produced only by fungi, while cephalosporins (including cephamycins) are produced by fungi and bacteria. Both antibiotics are synthesized from L-2-aminoadipate, L-cysteine and L-valine through a common pathway. It starts with the condensation of these three amino acids by the non-ribosomal peptide synthetase to form the tripeptide delta-(L-2-aminoadipyl)-L-cysteinyl-D-valine (ACV). The linear ACV tripeptide is then converted to bicyclic isopenicillin N by isopenicillin N synthase, in which the beta-lactam ring is formed. Isopenicillin N is the branch point of penicillin and cephalosporin pathways.

Reactions
* Cephalosporin C => Deacetylcephalosporin C. Cephalosporin C + H2O <=> Deacetylcephalosporin C + Acetate (R03062, EC 3.1.1.41). Catalysed by cephalosporin-C deacetylase: cah (BSU03180).
* Penicillin => 6-Aminopenicillanate. Penicillin + H2O <=> Carboxylate + 6-Aminopenicillanate (R02170, EC 3.5.1.11). Catalysed by penicillin V amidase: yxeI (BSU39540).
* Penicillin => Penicilloic acid. Penicillin + H2O <=> Penicilloic acid (R06363, EC 3.5.2.6). Catalysed by beta-lactamase class A: penP (BSU18800).

Compounds on the reference map, across all species
L-Cysteine; L-Valine; Penicillin; Cephalosporin C; L-2-Aminoadipate; 6-Aminopenicillanate; Deacetylcephalosporin C; (7R)-7-(5-Carboxy-5-oxopentanoyl)aminocephalosporinate; delta-(L-2-Aminoadipyl)-L-cysteinyl-D-valine; Isopenicillin N; Penicillin N; Deacetoxycephalosporin C; Cephamycin C; Penicilloic acid; O-Carbamoyl-deacetylcephalosporin C; 7a-Hydroxy-O-carbamoyl-deacetylcephalosporin C; 7-Aminocephalosporanic acid; (7R)-7-(4-Carboxybutanamido)cephalosporanate

Related pathways
* Lysine degradation

References
* Michal G. Biochemical Pathways Wiley (1999)
